Lipopolysaccharide biosynthesis - Metapseudomonas furukawaii
KEGG pathway pfuw00540
Organism: Metapseudomonas furukawaii (Prokaryotes > Bacteria > other Gammaproteobacteria > Metapseudomonas)
Genes are placed on KEGG's reference pathway by orthology. The organism may not use every step.
Class: Metabolism > Glycan biosynthesis and metabolism

KDO2-lipid A biosynthesis, Raetz pathway, LpxL-LpxM type (module M00060, partly present)
(1) UDP-N-acetyl-alpha-D-glucosamine => UDP-3-O-(3-hydroxytetradecanoyl)-N-acetylglucosamine. (3R)-3-Hydroxytetradecanoyl-[acyl-carrier protein] + UDP-N-acetyl-alpha-D-glucosamine <=> Acyl-carrier protein + UDP-3-O-(3-hydroxytetradecanoyl)-N-acetylglucosamine (R04567, EC 2.3.1.129). Catalysed by UDP-N-acetylglucosamine acyltransferase: KF707C_45220.
(2) UDP-3-O-(3-hydroxytetradecanoyl)-N-acetylglucosamine => UDP-3-O-(3-hydroxytetradecanoyl)-D-glucosamine. UDP-3-O-(3-hydroxytetradecanoyl)-N-acetylglucosamine + H2O <=> UDP-3-O-(3-hydroxytetradecanoyl)-D-glucosamine + Acetate (R04587, EC 3.5.1.108). Catalysed by UDP-3-O-[3-hydroxymyristoyl] N-acetylglucosamine deacetylase: KF707C_10100.
(3) UDP-3-O-(3-hydroxytetradecanoyl)-D-glucosamine => UDP-2,3-bis(3-hydroxytetradecanoyl)glucosamine. UDP-3-O-(3-hydroxytetradecanoyl)-D-glucosamine + (3R)-3-Hydroxytetradecanoyl-[acyl-carrier protein] <=> UDP-2,3-bis(3-hydroxytetradecanoyl)glucosamine + Acyl-carrier protein (R04550, EC 2.3.1.191). Catalysed by UDP-3-O-[3-hydroxymyristoyl] glucosamine N-acyltransferase: KF707C_45240.
(4) UDP-2,3-bis(3-hydroxytetradecanoyl)glucosamine => Lipid X. UDP-2,3-bis(3-hydroxytetradecanoyl)glucosamine + H2O <=> UMP + Lipid X (R04549, EC 3.6.1.54). Catalysed by UDP-2,3-diacylglucosamine hydrolase: KF707C_20020.
(5) UDP-2,3-bis(3-hydroxytetradecanoyl)glucosamine + Lipid X => Lipid A disaccharide. UDP-2,3-bis(3-hydroxytetradecanoyl)glucosamine + Lipid X <=> UDP + Lipid A disaccharide (R04606, EC 2.4.1.182). Catalysed by lipid-A-disaccharide synthase: KF707C_45210.
(6) Lipid A disaccharide => 2,3,2'3'-Tetrakis(3-hydroxytetradecanoyl)-D-glucosaminyl-1,6-beta-D-glucosamine 1,4'-bisphosphate. ATP + Lipid A disaccharide <=> ADP + 2,3,2'3'-Tetrakis(3-hydroxytetradecanoyl)-D-glucosaminyl-1,6-beta-D-glucosamine 1,4'-bisphosphate (R04657, EC 2.7.1.130). Catalysed by tetraacyldisaccharide 4'-kinase: KF707C_34160.
(7) 2,3,2'3'-Tetrakis(3-hydroxytetradecanoyl)-D-glucosaminyl-1,6-beta-D-glucosamine 1,4'-bisphosphate => 3-Deoxy-D-manno-octulosonyl-lipid IV(A). 2,3,2'3'-Tetrakis(3-hydroxytetradecanoyl)-D-glucosaminyl-1,6-beta-D-glucosamine 1,4'-bisphosphate + CMP-3-deoxy-D-manno-octulosonate <=> 3-Deoxy-D-manno-octulosonyl-lipid IV(A) + CMP (R04658, EC 2.4.99.12). Catalysed by 3-deoxy-D-manno-octulosonic-acid transferase: KF707C_52320.
(8) 3-Deoxy-D-manno-octulosonyl-lipid IV(A) => KDO2-lipid IVA. 3-Deoxy-D-manno-octulosonyl-lipid IV(A) + CMP-3-deoxy-D-manno-octulosonate <=> KDO2-lipid IVA + CMP (R05074, EC 2.4.99.13). Catalysed by 3-deoxy-D-manno-octulosonic-acid transferase: KF707C_52320.
(9) KDO2-lipid IVA => Lauroyl-KDO2-lipid IV(A). Dodecanoyl-[acyl-carrier protein] + KDO2-lipid IVA <=> Lauroyl-KDO2-lipid IV(A) + Acyl-carrier protein (R05146, EC 2.3.1.241). Catalysed by Kdo2-lipid IVA lauroyltransferase/acyltransferase: KF707C_120, KF707C_12550.
(10) Lauroyl-KDO2-lipid IV(A) => KDO2-lipid A. Reaction R05075. No gene is listed for this step.

Further reactions
1-Dephospho-KDO2-lipid A => 1-PEtN-KDO2-lipid A. Phosphatidylethanolamine + 1-Dephospho-KDO2-lipid A <=> Diacylglycerol + 1-PEtN-KDO2-lipid A (R12202, EC 2.7.8.43). Catalysed by lipid A ethanolaminephosphotransferase: KF707C_25710.
KDO2-lipid A => KDO2-lipid A 1-(2-aminoethyl diphosphate). Phosphatidylethanolamine + KDO2-lipid A <=> Diacylglycerol + KDO2-lipid A 1-(2-aminoethyl diphosphate) (R11555, EC 2.7.8.43). Catalysed by lipid A ethanolaminephosphotransferase: KF707C_25710.
KDO2-lipid A 1-(2-aminoethyl diphosphate) => KDO2-lipid A 1,4'-bis(2-aminoethyl diphosphate). Phosphatidylethanolamine + KDO2-lipid A 1-(2-aminoethyl diphosphate) <=> Diacylglycerol + KDO2-lipid A 1,4'-bis(2-aminoethyl diphosphate) (R11557, EC 2.7.8.43). Catalysed by lipid A ethanolaminephosphotransferase: KF707C_25710.
Octadecanoyl-[acyl-carrier protein] + H. pylori KDO2-lipid IVA <=> Stearoyl-KDO2-lipid IVA + Acyl-carrier protein (R12193, EC 2.3.1.-). Catalysed by Kdo2-lipid IVA lauroyltransferase/acyltransferase: KF707C_120, KF707C_12550.
3-Deoxy-D-manno-octulosonyl-lipid IV(A) + CMP-3-deoxy-D-manno-octulosonate <=> Di[3-deoxy-D-manno-octulosonyl]-lipid IV(A) + CMP (R06285, EC 2.4.99.13). Catalysed by 3-deoxy-D-manno-octulosonic-acid transferase: KF707C_52320.

Other genes on the map
KF707C_52600: lipopolysaccharide heptosyltransferase I [K02841; EC 2.4.99.23]
KF707C_52610: ADP-heptose-lipooligosaccharide heptosyltransferase II [K02843; EC 2.4.99.24]
KF707C_52450: toluene tolerance protein [K02847; EC 2.4.99.26]
KF707C_52580: lipopolysaccharide core biosynthesis protein WaaP [K02848; EC 2.7.1.235]
